# Ether lipid metabolism - Populus trichocarpa (black cottonwood)
KEGG pathway pop00565
Organism: Populus trichocarpa (black cottonwood) (Eukaryotes > Plants > Eudicots > Willow family)
Genes are placed on KEGG's reference pathway by orthology. The organism may not use every step.
Class: Metabolism > Lipid metabolism

## Reactions
  O-1-Alk-1-enyl-2-acyl-sn-glycero-3-phosphoethanolamine => 1-(1-Alkenyl)-sn-glycero-3-phosphoethanolamine. O-1-Alk-1-enyl-2-acyl-sn-glycero-3-phosphoethanolamine + H2O <=> 1-(1-Alkenyl)-sn-glycero-3-phosphoethanolamine + Carboxylate (R07379, EC 3.1.1.4). Catalysed by secretory phospholipase A2: 7470103, 7485480; TAG lipase / steryl ester hydrolase / phospholipase A2 / LPA acyltransferase: 7464118, 7473582.
  O-1-Alk-1-enyl-2-acyl-sn-glycero-3-phosphoethanolamine => 1-Alkenyl-2-acylglycerol. O-1-Alk-1-enyl-2-acyl-sn-glycero-3-phosphoethanolamine + H2O <=> 1-Alkenyl-2-acylglycerol + Ethanolamine phosphate (R07381, EC 3.1.4.3). Catalysed by phospholipase C: 7463132, 7475026, 7478536, 7480121, 7484478, 7493879.
  O-1-Alk-1-enyl-2-acyl-sn-glycero-3-phosphoethanolamine <=> 1-Alkenyl-2-acylglycerol. O-1-Alk-1-enyl-2-acyl-sn-glycero-3-phosphoethanolamine + CMP <=> 1-Alkenyl-2-acylglycerol + CDP-ethanolamine (R07384, EC 2.7.8.1). Catalysed by ethanolaminephosphotransferase: 127905699, 7485925, 7489388.
  O-1-Alk-1-enyl-2-acyl-sn-glycero-3-phosphoethanolamine => 2-Acyl-1-(1-alkenyl)-sn-glycero-3-phosphate. O-1-Alk-1-enyl-2-acyl-sn-glycero-3-phosphoethanolamine + H2O <=> 2-Acyl-1-(1-alkenyl)-sn-glycero-3-phosphate + Ethanolamine (R07385, EC 3.1.4.4). Catalysed by phospholipase D1/2: 18096711, 18096739, 18101895, 7468635, 7468855, 7470100, 7475119, 7477219, 7478921, 7480751, 7483104, 7485622, 7490921, 7494030, 7496896, 7496922; phospholipase D3/4: 7458420.
  1-Organyl-2-lyso-sn-glycero-3-phosphocholine => 2-Acetyl-1-alkyl-sn-glycero-3-phosphocholine. Acetyl-CoA + 1-Organyl-2-lyso-sn-glycero-3-phosphocholine <=> CoA + 2-Acetyl-1-alkyl-sn-glycero-3-phosphocholine (R03437, EC 2.3.1.67). Catalysed by lysophosphatidylcholine acyltransferase / lyso-PAF acetyltransferase: 18105014, 7461735, 7464884, 7483779; lysophospholipid acyltransferase: 7479259, 7490916.
  1-Organyl-2-lyso-sn-glycero-3-phosphocholine => 1-Radyl-2-acyl-sn-glycero-3-phosphocholine. Acyl-CoA + 1-Organyl-2-lyso-sn-glycero-3-phosphocholine <=> CoA + 1-Radyl-2-acyl-sn-glycero-3-phosphocholine (R03438, EC 2.3.1.23). Catalysed by lysophosphatidylcholine acyltransferase / lyso-PAF acetyltransferase: 18105014, 7461735, 7464884, 7483779.
  1-Radyl-2-acyl-sn-glycero-3-phosphocholine => 1-Organyl-2-lyso-sn-glycero-3-phosphocholine. 1-Radyl-2-acyl-sn-glycero-3-phosphocholine + H2O <=> 1-Organyl-2-lyso-sn-glycero-3-phosphocholine + Carboxylate (R07387, EC 3.1.1.4). Catalysed by secretory phospholipase A2: 7470103, 7485480; TAG lipase / steryl ester hydrolase / phospholipase A2 / LPA acyltransferase: 7464118, 7473582.
  1-Alkyl-2-acylglycerol => 1-Alkyl-2-acylglycerophosphoethanolamine. CDP-ethanolamine + 1-Alkyl-2-acylglycerol <=> CMP + 1-Alkyl-2-acylglycerophosphoethanolamine (R06364, EC 2.7.8.1). Catalysed by ethanolaminephosphotransferase: 127905699, 7485925, 7489388.
